A KEGG organism pathway
Organism: Burkholderia multivorans ATCC 17616 (Tohoku) (Prokaryotes > Bacteria > Betaproteobacteria > Burkholderia)
Genes are placed on KEGG's reference pathway by orthology. The organism may not use every step.

Genes:
* secY (BMULJ_02985): preprotein translocase SecY subunit [K03076]
* secE (BMULJ_03019): preprotein translocase SecE subunit [K03073]
* secG (BMULJ_02237): preprotein translocase SecG subunit [K03075]
* secD (BMULJ_00572): preprotein translocase SecD subunit [K03072]
* secF (BMULJ_00571): preprotein translocase SecF subunit [K03074]
* yajC (BMULJ_00573): preprotein translocase YajC subunit [K03210]
* yidC (BMULJ_00074): preprotein translocase YidC subunit [K03217]
* secA (BMULJ_00411): preprotein translocase SecA subunit [K03070; EC 7.4.2.8]
* secB (BMULJ_02806): preprotein translocase SecB subunit [K03071]
* ffh (BMULJ_00444): signal recognition particle subunit SRP54 [K03106; EC 3.6.5.4]
* ftsY (BMULJ_02763): signal recognition particle receptor [K03110]
* arsA (BMULJ_05843): arsenite-transporting ATPase [K01551; EC 7.3.2.7, 7.3.-.-]
* tatA (BMULJ_02915): Sec-independent protein translocase protein [K03116]
* tatB (BMULJ_02914): Sec-independent protein translocase protein [K03117]
* tatC (BMULJ_02913): Sec-independent protein translocase protein [K03118]
* spaS (BMULJ_01070): signal peptidase I [K03100; EC 3.4.21.89]
* spaS (BMULJ_02478): signal peptidase II [K03101; EC 3.4.23.36]

This pathway is Protein export - Burkholderia multivorans ATCC 17616 (Tohoku).
KEGG pathway bmj03060
Class: Genetic Information Processing > Folding, sorting and degradation
